Organism: Rattus norvegicus (translated from human by orthology)
Evidence: text mining, prediction, high-throughput screens or automatic expansion of pathway diagrams; not curated as such by hand

Text-mined or predicted regulation:
Transcription factors without a cited paper, each regulates transcription of [this gene product]: Cebpb, Nrf1, Taf1 [ENCODE-proximal]; E2f4, Egr1, Ets1, Fos, Foxa1, Gata2, Gata3, Mitf, Tfap2c [PAZAR, DoRothEA confidence D]; Hnf4a [ENCODE-proximal, PAZAR, DoRothEA confidence D]; Irf2 [ReMap, DoRothEA confidence D]; Runx1 [ARACNe-GTEx, PAZAR, DoRothEA confidence D]

Target: Rnf149
Identifier: D3ZI66